Organism: Pseudomonas tritici. Proteins placed by automatic annotation (unreviewed entries).

Sub-pathway: 2-oxobutanoate from L-threonine
Step 1 of 1: threonine ammonia-lyase (EC 4.3.1.19). Genes: ilvA (HU722_0013520, A0A8H9Z0K5), ilvA (HU722_0028100, A0A8H9Z369)
  L-threonine = 2-oxobutanoate + NH4(+) [RHEA:22108]

Sub-pathway: L-isoleucine from 2-oxobutanoate
Step 1 of 4: acetolactate synthase (EC 2.2.1.6). Genes: ilvN (HU722_0024885, A0A8H9YQ57), HU722_0024890 (A0A8H9YR84)
  2 pyruvate + H(+) = (2S)-2-acetolactate + CO2 [RHEA:25249]
Step 2 of 4: ketol-acid reductoisomerase (NADP(+)) (EC 1.1.1.86); ketol-acid reductoisomerase [NAD(P)(+)] (EC 1.1.1.383). Genes: ilvC (HU722_0024880, A0A8H9YRA4)
  (2R)-2,3-dihydroxy-3-methylbutanoate + NADP(+) = (2S)-2-acetolactate + NADPH + H(+) [RHEA:22068]
  (2R,3R)-2,3-dihydroxy-3-methylpentanoate + NADP(+) = (S)-2-ethyl-2-hydroxy-3-oxobutanoate + NADPH + H(+) [RHEA:13493]
Step 3 of 4: dihydroxy-acid dehydratase (EC 4.2.1.9). Genes: ilvD (HU722_0027980, A0A8H9YR40)
  (2R,3R)-2,3-dihydroxy-3-methylpentanoate = (S)-3-methyl-2-oxopentanoate + H2O [RHEA:27694]
  (2R)-2,3-dihydroxy-3-methylbutanoate = 3-methyl-2-oxobutanoate + H2O [RHEA:24809]
Step 4 of 4: branched-chain-amino-acid transaminase (EC 2.6.1.42). Genes: HU722_0011035 (A0A8H9YTV6)
  L-isoleucine + 2-oxoglutarate = (S)-3-methyl-2-oxopentanoate + L-glutamate [RHEA:24801]
  L-leucine + 2-oxoglutarate = 4-methyl-2-oxopentanoate + L-glutamate [RHEA:18321]
  L-valine + 2-oxoglutarate = 3-methyl-2-oxobutanoate + L-glutamate [RHEA:24813]

Pathway: L-isoleucine biosynthesis (amino-acid biosynthesis) in Pseudomonas tritici.
